Organism: Peterkaempfera bronchialis DSM 106435, genome GCF_003258605.2 (Actinomycetota); 6 of 46 orthologous groups of one pathway present.

- Cas3, CRISPR-Cas type I system-associated endonuclease/helicase Cas3 (COG1203): C7M71_RS14565 (WP_111490098.1, 1543 aa), C7M71_RS22845 (WP_111491395.1, 976 aa)
- Cas1, CRISPR-Cas system-associated integrase Cas1 (COG1518): C7M71_RS14540 (WP_111490094.1, 317 aa), C7M71_RS22815 (WP_229758863.1, 331 aa)
- Cas5, CRISPR/Cas system-associated protein Cas5, RAMP superfamily (COG1688): C7M71_RS14550 (WP_111490092.1, 240 aa), C7M71_RS22825 (WP_111491401.1, 288 aa)
- Cas6e, CRISPR-Cas system endoribonuclease Cas6e, RAMP superfamily (COG5934): C7M71_RS14555 (WP_111490091.1, 398 aa), C7M71_RS22830 (WP_111491400.1, 387 aa)
- Cas8e, CRISPR-Cas system type I-E effector complex large subunit Cas8e (COG5942): C7M71_RS14565 (WP_111490098.1, 1543 aa), C7M71_RS22840 (WP_111491397.1, 528 aa)
- Cse2gr11, CRISPR-Cas system type I-E effector complex small subunit Cse2 (COG5949): C7M71_RS14560 (WP_111490090.1, 236 aa), C7M71_RS22835 (WP_111491398.1, 247 aa)
Not found in this genome: Csm5 (COG1332), Cmr4 (COG1336), Csm3 (COG1337), Cas2 (COG1343), Cas10 (COG1353), Cmr1 (COG1367), Csm2 (COG1421), Cas4 (COG1468), Csx1 (COG1517), Csm4 (COG1567), Cas6 (COG1583), Cmr6 (COG1604), Cmr3 (COG1769), Cas7 (COG1857), Cas3 (COG2254), Cmr5 (COG3337), Csa3 (COG3415), Cas9 (COG3513), Cas7 (COG3649), Csm6 (COG4006), Cas4 (COG4343), Cas6a (COG5551), Cas10d (COG5930), Cas12a (COG5931), Cas3f (COG5932), Cas5f (COG5933), Cas6f (COG5935), Cas7f (COG5936), Cas8a4 (COG5937), Cas8b1 (COG5938), Cas8b2 (COG5939), Cas8b3 (COG5940), Cas8c (COG5941), Cas8f (COG5943), Cas8g1 (COG5944), Csb1gr7 (COG5945), Csb5gr5 (COG5946), Csc1gr5 (COG5947), Csc2gr7 (COG5948), Csx10gr5 (COG5950)

Pathway or system: CRISPR-Cas system.
